L-isoleucine biosynthesis in Peronospora effusa

Class: Amino-acid biosynthesis. Proteins placed by automatic annotation (unreviewed entries).

Sub-pathway: L-isoleucine from 2-oxobutanoate
Step 1 of 4: acetolactate synthase (EC 2.2.1.6). Genes: DD238_000101 (A0A3M6VUB8)
  2 pyruvate + H(+) = (2S)-2-acetolactate + CO2 [RHEA:25249]
Step 3 of 4: dihydroxy-acid dehydratase (EC 4.2.1.9). Genes: DD238_005934 (A0A3M6VA35)
  (2R,3R)-2,3-dihydroxy-3-methylpentanoate = (S)-3-methyl-2-oxopentanoate + H2O [RHEA:27694]
  (2R)-2,3-dihydroxy-3-methylbutanoate = 3-methyl-2-oxobutanoate + H2O [RHEA:24809]

Not placed at a step:
Other members. Genes: DD238_002607 (A0A3M6VS89), DD238_000580 (A0A3M6VVH5)
